Spermidine biosynthesis in Moorena producens 3L

Class: Amine and polyamine biosynthesis. Proteins placed by automatic annotation (unreviewed entries).

Sub-pathway: spermidine from putrescine
Step 1 of 1: spermidine synthase (EC 2.5.1.16). Genes: speE (LYNGBM3L_07910, F4XJL1)
  S-adenosyl 3-(methylsulfanyl)propylamine + putrescine = S-methyl-5'-thioadenosine + spermidine + H(+) [RHEA:12721]
